A KEGG organism pathway
Organism: Streptococcus ratti (Prokaryotes > Bacteria > Bacilli > Streptococcus)
The steps and any description are KEGG's general ones. This genome's genes are matched to them by orthology.

Reactions
  UDP-N-acetyl-alpha-D-glucosamine => UDP-N-acetyl-3-(1-carboxyvinyl)-D-glucosamine. Phosphoenolpyruvate + UDP-N-acetyl-alpha-D-glucosamine <=> UDP-N-acetyl-3-(1-carboxyvinyl)-D-glucosamine + Orthophosphate (R00660, EC 2.5.1.7). Catalysed by UDP-N-acetylglucosamine 1-carboxyvinyltransferase: murA (FY406_00100), FY406_00285.
  UDP-N-acetyl-3-(1-carboxyvinyl)-D-glucosamine => UDP-N-acetylmuramate. UDP-N-acetylmuramate + NAD+ <=> UDP-N-acetyl-3-(1-carboxyvinyl)-D-glucosamine + NADH + H+ (R03191, EC 1.3.1.98). Catalysed by UDP-N-acetylmuramate dehydrogenase: murB (FY406_08570).
  UDP-N-acetylmuramate => UDP-N-acetylmuramoyl-L-alanine. ATP + UDP-N-acetylmuramate + L-Alanine <=> ADP + Orthophosphate + UDP-N-acetylmuramoyl-L-alanine (R03193, EC 6.3.2.8). Catalysed by UDP-N-acetylmuramate--alanine ligase: FY406_05880.
  UDP-N-acetylmuramoyl-L-alanine => UDP-N-acetylmuramoyl-L-alanyl-D-glutamate. ATP + UDP-N-acetylmuramoyl-L-alanine + D-Glutamate <=> ADP + Orthophosphate + UDP-N-acetylmuramoyl-L-alanyl-D-glutamate (R02783, EC 6.3.2.9). Catalysed by UDP-N-acetylmuramoylalanine--D-glutamate ligase: FY406_00990.
  UDP-N-acetylmuramoyl-L-alanyl-D-glutamate => UDP-N-acetylmuramoyl-L-alanyl-gamma-D-glutamyl-L-lysine. ATP + UDP-N-acetylmuramoyl-L-alanyl-D-glutamate + L-Lysine <=> ADP + Orthophosphate + UDP-N-acetylmuramoyl-L-alanyl-gamma-D-glutamyl-L-lysine (R02786, EC 6.3.2.7). Catalysed by UDP-N-acetylmuramoyl-L-alanyl-D-glutamate-L-lysine ligase: FY406_06125.
  UDP-N-acetylmuramoyl-L-alanyl-gamma-D-glutamyl-L-lysine + D-Alanyl-D-alanine => UDPMurNAc(oyl-L-Ala-D-gamma-Glu-L-Lys-D-Ala-D-Ala). ATP + UDP-N-acetylmuramoyl-L-alanyl-gamma-D-glutamyl-L-lysine + D-Alanyl-D-alanine <=> ADP + Orthophosphate + UDPMurNAc(oyl-L-Ala-D-gamma-Glu-L-Lys-D-Ala-D-Ala) (R04573, EC 6.3.2.10). Catalysed by UDP-N-acetylmuramoyl-tripeptide--D-alanyl-D-alanine ligase: FY406_00750.
  UDPMurNAc(oyl-L-Ala-D-gamma-Glu-L-Lys-D-Ala-D-Ala) + di-trans,poly-cis-Undecaprenyl phosphate => MurAc(oyl-L-Ala-D-gamma-Glu-L-Lys-D-Ala-D-Ala)-diphospho-undecaprenol. UDPMurNAc(oyl-L-Ala-D-gamma-Glu-L-Lys-D-Ala-D-Ala) + di-trans,poly-cis-Undecaprenyl phosphate <=> UMP + MurAc(oyl-L-Ala-D-gamma-Glu-L-Lys-D-Ala-D-Ala)-diphospho-undecaprenol (R05629, EC 2.7.8.13). Catalysed by phospho-N-acetylmuramoyl-pentapeptide-transferase: FY406_05525.
  MurAc(oyl-L-Ala-D-gamma-Glu-L-Lys-D-Ala-D-Ala)-diphospho-undecaprenol => Undecaprenyl-diphospho-N-acetylmuramoyl-(N-acetylglucosamine)-L-alanyl-gamma-D-glutamyl-L-lysyl-D-alanyl-D-alanine. MurAc(oyl-L-Ala-D-gamma-Glu-L-Lys-D-Ala-D-Ala)-diphospho-undecaprenol + UDP-N-acetyl-alpha-D-glucosamine <=> Undecaprenyl-diphospho-N-acetylmuramoyl-(N-acetylglucosamine)-L-alanyl-gamma-D-glutamyl-L-lysyl-D-alanyl-D-alanine + UDP (R05662, EC 2.4.1.227). Catalysed by UDP-N-acetylglucosamine--N-acetylmuramyl-(pentapeptide) pyrophosphoryl-undecaprenol N-acetylglucosamine transferase: FY406_00985.
  Undecaprenyl-diphospho-N-acetylmuramoyl-(N-acetylglucosamine)-L-alanyl-gamma-D-glutamyl-L-lysyl-D-alanyl-D-alanine => Undecaprenyl-diphospho-N-acetylmuramoyl-(N-acetylglucosamine)-L-alanyl-D-isoglutaminyl-L-lysyl-D-alanyl-D-alanine. ATP + Undecaprenyl-diphospho-N-acetylmuramoyl-(N-acetylglucosamine)-L-alanyl-gamma-D-glutamyl-L-lysyl-D-alanyl-D-alanine + Ammonia <=> ADP + Orthophosphate + Undecaprenyl-diphospho-N-acetylmuramoyl-(N-acetylglucosamine)-L-alanyl-D-isoglutaminyl-L-lysyl-D-alanyl-D-alanine (R05030, EC 6.3.5.13). Catalysed by lipid II isoglutaminyl synthase (glutamine-hydrolysing): FY406_09945; lipid II isoglutaminyl synthase (glutamine-hydrolysing): FY406_09940.
  Undecaprenyl-diphospho-N-acetylmuramoyl-(N-acetylglucosamine)-L-alanyl-gamma-D-glutamyl-L-lysyl-D-alanyl-D-alanine => Undecaprenyl-diphospho-N-acetylmuramoyl-(N-acetylglucosamine)-L-alanyl-gamma-D-glutamyl-L-lysyl-(L-alanyl)-D-alanyl-D-alanine. L-Alanyl-tRNA + Undecaprenyl-diphospho-N-acetylmuramoyl-(N-acetylglucosamine)-L-alanyl-gamma-D-glutamyl-L-lysyl-D-alanyl-D-alanine <=> tRNA(Ala) + Undecaprenyl-diphospho-N-acetylmuramoyl-(N-acetylglucosamine)-L-alanyl-gamma-D-glutamyl-L-lysyl-(L-alanyl)-D-alanyl-D-alanine (R08779, EC 2.3.2.10). Catalysed by serine/alanine adding enzyme: FY406_06920.
  Undecaprenyl-diphospho-N-acetylmuramoyl-(N-acetylglucosamine)-L-alanyl-gamma-D-glutamyl-L-lysyl-(L-alanyl)-D-alanyl-D-alanine => Undecaprenyl-diphospho-N-acetylmuramoyl-(N-acetylglucosamine)-L-alanyl-gamma-D-glutamyl-L-lysyl-(L-alanyl-L-alanyl)-D-alanyl-D-alanine. L-Alanyl-tRNA + Undecaprenyl-diphospho-N-acetylmuramoyl-(N-acetylglucosamine)-L-alanyl-gamma-D-glutamyl-L-lysyl-(L-alanyl)-D-alanyl-D-alanine <=> tRNA(Ala) + Undecaprenyl-diphospho-N-acetylmuramoyl-(N-acetylglucosamine)-L-alanyl-gamma-D-glutamyl-L-lysyl-(L-alanyl-L-alanyl)-D-alanyl-D-alanine (R08780, EC 2.3.2.-). Catalysed by alanine adding enzyme: FY406_06915.
  UDP-N-acetylmuramoyl-L-alanyl-gamma-D-glutamyl-meso-2,6-diaminopimelate + D-Alanyl-D-alanine => UDP-N-acetylmuramoyl-L-alanyl-D-glutamyl-6-carboxy-L-lysyl-D-alanyl-D-alanine. ATP + UDP-N-acetylmuramoyl-L-alanyl-gamma-D-glutamyl-meso-2,6-diaminopimelate + D-Alanyl-D-alanine <=> ADP + Orthophosphate + UDP-N-acetylmuramoyl-L-alanyl-D-glutamyl-6-carboxy-L-lysyl-D-alanyl-D-alanine (R04617, EC 6.3.2.10). Catalysed by UDP-N-acetylmuramoyl-tripeptide--D-alanyl-D-alanine ligase: FY406_00750.
  UDP-N-acetylmuramoyl-L-alanyl-D-glutamyl-6-carboxy-L-lysyl-D-alanyl-D-alanine + di-trans,poly-cis-Undecaprenyl phosphate => Undecaprenyl-diphospho-N-acetylmuramoyl-L-alanyl-D-glutamyl-meso-2,6-diaminopimeloyl-D-alanyl-D-alanine. UDP-N-acetylmuramoyl-L-alanyl-D-glutamyl-6-carboxy-L-lysyl-D-alanyl-D-alanine + di-trans,poly-cis-Undecaprenyl phosphate <=> UMP + Undecaprenyl-diphospho-N-acetylmuramoyl-L-alanyl-D-glutamyl-meso-2,6-diaminopimeloyl-D-alanyl-D-alanine (R05630, EC 2.7.8.13). Catalysed by phospho-N-acetylmuramoyl-pentapeptide-transferase: FY406_05525.
  Undecaprenyl-diphospho-N-acetylmuramoyl-L-alanyl-D-glutamyl-meso-2,6-diaminopimeloyl-D-alanyl-D-alanine => Undecaprenyl-diphospho-N-acetylmuramoyl-(N-acetylglucosamine)-L-alanyl-D-glutamyl-meso-2,6-diaminopimeloyl-D-alanyl-D-alanine. Undecaprenyl-diphospho-N-acetylmuramoyl-L-alanyl-D-glutamyl-meso-2,6-diaminopimeloyl-D-alanyl-D-alanine + UDP-N-acetyl-alpha-D-glucosamine <=> Undecaprenyl-diphospho-N-acetylmuramoyl-(N-acetylglucosamine)-L-alanyl-D-glutamyl-meso-2,6-diaminopimeloyl-D-alanyl-D-alanine + UDP (R05032, EC 2.4.1.227). Catalysed by UDP-N-acetylglucosamine--N-acetylmuramyl-(pentapeptide) pyrophosphoryl-undecaprenol N-acetylglucosamine transferase: FY406_00985.
  UDP-N-acetyl-3-(1-carboxyvinyl)-D-glucosamine => UDP-N-acetylmuramate. UDP-N-acetylmuramate + NADP+ <=> UDP-N-acetyl-3-(1-carboxyvinyl)-D-glucosamine + NADPH + H+ (R03192, EC 1.3.1.98). Catalysed by UDP-N-acetylmuramate dehydrogenase: murB.
  D-Alanine <=> D-Alanyl-D-alanine. ATP + 2 D-Alanine <=> ADP + Orthophosphate + D-Alanyl-D-alanine (R01150, EC 6.3.2.4). Catalysed by D-alanine-D-alanine ligase: FY406_00760.
  di-trans,poly-cis-Undecaprenol => di-trans,poly-cis-Undecaprenyl phosphate. ATP + di-trans,poly-cis-Undecaprenol <=> ADP + di-trans,poly-cis-Undecaprenyl phosphate (R05626, EC 2.7.1.66). Catalysed by undecaprenol kinase: FY406_06440.
  trans,trans-Farnesyl diphosphate => di-trans,poly-cis-Undecaprenyl diphosphate. trans,trans-Farnesyl diphosphate + 8 Isopentenyl diphosphate <=> di-trans,poly-cis-Undecaprenyl diphosphate + 8 Diphosphate (R06447, EC 2.5.1.31). Catalysed by undecaprenyl diphosphate synthase: FY406_04900.
  di-trans,poly-cis-Undecaprenyl diphosphate => di-trans,poly-cis-Undecaprenyl phosphate. di-trans,poly-cis-Undecaprenyl diphosphate + H2O <=> di-trans,poly-cis-Undecaprenyl phosphate + Orthophosphate (R05627, EC 3.6.1.27). Catalysed by undecaprenyl-diphosphatase: FY406_03950.

Other genes on the map
  FY406_05585: PBP1A family penicillin-binding protein [K05366; EC 2.4.99.28, 3.4.16.4]
  FY406_04285: penicillin-binding protein [K12555; EC 2.4.99.28, 3.4.16.4]
  FY406_06900: FtsW/RodA/SpoVE family cell cycle protein [K03588; EC 2.4.99.28]
  FY406_07275: FtsW/RodA/SpoVE family cell cycle protein [K05837; EC 2.4.99.28]
  FY406_04015: D-alanyl-D-alanine carboxypeptidase [K07258; EC 3.4.16.4]
  FY406_00720: YSIRK-type signal peptide-containing protein [K07260; EC 3.4.17.14]
  FY406_03725: D-alanyl-D-alanine carboxypeptidase family protein [K07260; EC 3.4.17.14]
  FY406_04105: penicillin-binding protein [K03693]
  FY406_00770: penicillin-binding protein 2 [K00687]
  FY406_05520: penicillin-binding protein [K12556]

Name of this pathway: Peptidoglycan biosynthesis - Streptococcus ratti
KEGG pathway srat00550
Class: Metabolism > Glycan biosynthesis and metabolism
